# Tp7g37160 targets

Organism: Thellungiella parvula
Source: PlantRegMap
Method: promoter motif matches that lie in conserved elements or pass the FunTFBS conservation filter

Targets with a functional binding site (FunTFBS) (26):
Tp1g14260, Tp1g14560, Tp1g35740, Tp2g05400, Tp2g06560, Tp2g07460, Tp2g11420, Tp2g22640, Tp2g30570, Tp3g05260, Tp3g14820, Tp4g14610, Tp5g07300, Tp5g07810, Tp5g13650, Tp6g11760, Tp6g25560, Tp6g26010, Tp6g27490, Tp6g36270, Tp6g36280, Tp6g39470, Tp7g17620, Tp7g21310, Tp7g25040,
Tp7g26950

Targets with a motif in a conserved element (107):
Tp7g34850, Tp6g18530, Tp1g05310, Tp4g01300, Tp3g18400, Tp2g24380, Tp2g21370, Tp6g29610, Tp3g21520, Tp5g02440, Tp4g15870, Tp7g05640, Tp3g16150, Tp7g18360, Tp2g14010, Tp2g18370, Tp3g09490, Tp3g06780, Tp1g01870, Tp1g38980, Tp5g28040, Tp3g09720, Tp3g21150, Tp3g32360, Tp5g02360,
Tp2g12260, Tp6g30600, Tp5g19590, Tp1g09980, Tp1g17250, Tp4g26240, Tp7g30770, Tp7g28150, Tp6g03440, Tp5g34350, Tp1g15960, Tp4g15060, Tp3g07410, Tp6g28250, Tp5g10640, Tp5g28320, Tp5g09220, Tp5g07470, Tp4g13040, Tp7g07560, Tp4g02380, Tp6g07390, Tp7g30960, Tp6g16500, Tp1g11570,
Tp3g00070, Tp3g14590, Tp5g13170, Tp3g01570, Tp1g41930, Tp2g24430, Tp5g33650, Tp4g15560, Tp6g27590, Tp4g11060, Tp2g22670, Tp3g03640, Tp7g10120, Tp3g14510, Tp5g07610, Tp3g23080, Tp6g40980, Tp2g29270, Tp4g06450, Tp2g21690, Tp7g17590, Tp6g23170, Tp3g02190, Tp1g09370, Tp7g17480,
Tp6g27790, Tp4g02390, Tp3g02680, Tp7g33010, Tp2g20620, Tp3g16160, Tp6g15170, Tp3g11200, Tp1g06570, Tp5g09400, Tp7g01720, Tp5g34510, Tp1g22350, Tp4g12950, Tp7g32010, Tp4g27310, Tp2g20630, Tp3g16730, Tp1g03540, Tp4g28700, Tp7g32850, Tp5g06540, Tp1g00130, Tp3g30580, Tp5g35510,
Tp6g27960, Tp4g27320, Tp6g24340, Tp1g35840, Tp7g22390, Tp3g06770, Tp4g23470
